Organism: Chunga burmeisteri. Proteins placed by automatic annotation (unreviewed entries).

Sub-pathway: acetoacetyl-CoA from succinyl-CoA
Step 1 of 1: 3-oxoacid CoA-transferase (EC 2.8.3.5). Genes: Oxct1 (CHUBUR_R14417, A0A7K5GKI9)
  a 3-oxo acid + succinyl-CoA = a 3-oxoacyl-CoA + succinate [RHEA:24564]
  acetoacetate + succinyl-CoA = acetoacetyl-CoA + succinate [RHEA:25480]

Pathway: succinyl-CoA degradation (ketone metabolism) in Chunga burmeisteri.
